2-deoxy-D-ribose 1-phosphate degradation in Heyndrickxia ginsengihumi

Class: Carbohydrate degradation. Proteins placed by automatic annotation (unreviewed entries).

Sub-pathway: D-glyceraldehyde 3-phosphate and acetaldehyde from 2-deoxy-alpha-D-ribose 1-phosphate
Step 2 of 2: deoxyribose-phosphate aldolase (EC 4.1.2.4). Genes: deoC (G4D61_08580, A0A0A6Y228), deoC (G4D61_06950, A0A6M0P6S1)
  2-deoxy-D-ribose 5-phosphate = D-glyceraldehyde 3-phosphate + acetaldehyde [RHEA:12821]
